# Protein homeostasis > ubiquitin-proteasome system > ubiquitin-fold protein conjugation > Cullin-based ubiquitylation complexes > SKP1-CUL1-FBX (SCF) E3 ubiquitin ligase complexes > F-BOX substrate adaptor activities > substrate adaptor (EDL)

Organism: Punica granatum
Source: MapMan bin assignment (PLAZA 5.0)

Genes assigned to this bin (2):
- PGR119G0593
- PGR004G1793

Identifier: 19.2.2.8.1.4.2
Parent bin: Protein homeostasis > ubiquitin-proteasome system > ubiquitin-fold protein conjugation > Cullin-based ubiquitylation complexes > SKP1-CUL1-FBX (SCF) E3 ubiquitin ligase complexes > F-BOX substrate adaptor activities
